A KEGG organism pathway
Organism: Rubinisphaera brasiliensis (Prokaryotes > Bacteria > Planctomycetota > Rubinisphaera)
The steps and any description are KEGG's general ones. This genome's genes are matched to them by orthology.

[Reactions]
* L-Aspartate => 4-Phospho-L-aspartate. ATP + L-Aspartate <=> ADP + 4-Phospho-L-aspartate (R00480, EC 2.7.2.4). Catalysed by aspartate kinase: Plabr_3561.
* Sulfate => Adenylyl sulfate. ATP + Sulfate <=> Diphosphate + Adenylyl sulfate (R00529, EC 2.7.7.4). Catalysed by sulfate adenylyltransferase: Plabr_2737.
* Pyruvate + L-Aspartate 4-semialdehyde => (2S,4S)-4-Hydroxy-2,3,4,5-tetrahydrodipicolinate. L-Aspartate 4-semialdehyde + Pyruvate <=> (2S,4S)-4-Hydroxy-2,3,4,5-tetrahydrodipicolinate + H2O (R10147, EC 4.3.3.7). Catalysed by 4-hydroxy-tetrahydrodipicolinate synthase: Plabr_2409.
* (2S,4S)-4-Hydroxy-2,3,4,5-tetrahydrodipicolinate => 2,3,4,5-Tetrahydrodipicolinate. 2,3,4,5-Tetrahydrodipicolinate + NAD+ + H2O <=> (2S,4S)-4-Hydroxy-2,3,4,5-tetrahydrodipicolinate + NADH + H+ (R04198, EC 1.17.1.8). Catalysed by 4-hydroxy-tetrahydrodipicolinate reductase: Plabr_3522.
* (2S,4S)-4-Hydroxy-2,3,4,5-tetrahydrodipicolinate => 2,3,4,5-Tetrahydrodipicolinate. 2,3,4,5-Tetrahydrodipicolinate + NADP+ + H2O <=> (2S,4S)-4-Hydroxy-2,3,4,5-tetrahydrodipicolinate + NADPH + H+ (R04199, EC 1.17.1.8). Catalysed by 4-hydroxy-tetrahydrodipicolinate reductase: Plabr_3522.

[Other genes on the map]
* Plabr_3483: aspartate semialdehyde dehydrogenase [K00133; EC 1.2.1.11]

The pathway described above: Monobactam biosynthesis - Rubinisphaera brasiliensis
KEGG pathway pbs00261
Class: Metabolism > Biosynthesis of other secondary metabolites
